# One carbon pool by folate - Sphingomonas naphthae
KEGG pathway snap00670
Organism: Sphingomonas naphthae (Prokaryotes > Bacteria > Alphaproteobacteria > Sphingomonas)
Derived from the reference map by orthology, which does not show that the pathway is active here.
Class: Metabolism > Metabolism of cofactors and vitamins

[C1-unit interconversion, prokaryotes (module M00140, complete in this genome)]
(1) Tetrahydrofolate <=> 5,10-Methylenetetrahydrofolate. 5,10-Methylenetetrahydrofolate + Glycine + H2O <=> Tetrahydrofolate + L-Serine (R00945, EC 2.1.2.1). Catalysed by glycine hydroxymethyltransferase: PQ455_05710.
(2) 5,10-Methylenetetrahydrofolate <=> 5,10-Methenyltetrahydrofolate. 5,10-Methylenetetrahydrofolate + NADP+ <=> 5,10-Methenyltetrahydrofolate + NADPH (R01220, EC 1.5.1.5). Catalysed by methylenetetrahydrofolate dehydrogenase (NADP+) / methenyltetrahydrofolate cyclohydrolase: folD (PQ455_17620).
(3) 5,10-Methenyltetrahydrofolate <=> 10-Formyltetrahydrofolate. 5,10-Methenyltetrahydrofolate + H2O <=> 10-Formyltetrahydrofolate + H+ (R01655, EC 3.5.4.9). Catalysed by methylenetetrahydrofolate dehydrogenase (NADP+) / methenyltetrahydrofolate cyclohydrolase: folD.
(4) 10-Formyltetrahydrofolate <=> Tetrahydrofolate. Tetrahydrofolate + Formate + ATP <=> ADP + Orthophosphate + 10-Formyltetrahydrofolate (R00943, EC 6.3.4.3). Catalysed by formate--tetrahydrofolate ligase: PQ455_05980.

[Methionine degradation (module M00035, partly present)]
(1) L-Methionine => S-Adenosyl-L-methionine. Orthophosphate + Diphosphate + S-Adenosyl-L-methionine <=> ATP + L-Methionine + H2O (R00177, EC 2.5.1.6). Catalysed by S-adenosylmethionine synthetase: metK (PQ455_14785).
(2) S-Adenosyl-L-methionine => S-Adenosyl-L-homocysteine. S-Adenosyl-L-methionine + DNA cytosine <=> S-Adenosyl-L-homocysteine + 5-Methylcytosine in DNA (R04858, EC 2.1.1.37). Catalysed by DNA (cytosine-5)-methyltransferase 1: PQ455_01525, dcm (PQ455_20790).
(3) S-Adenosyl-L-homocysteine => L-Homocysteine. S-Adenosyl-L-homocysteine + H2O <=> Adenosine + L-Homocysteine (R00192, EC 3.13.2.1). Catalysed by adenosylhomocysteinase: ahcY (PQ455_03995).
(4) L-Serine + L-Homocysteine => L-Cystathionine. Reaction R01290. No gene is listed for this step.

[Further reactions]
- 5-Methyltetrahydrofolate <=> Tetrahydrofolate. 5-Methyltetrahydrofolate + L-Homocysteine <=> Tetrahydrofolate + L-Methionine (R00946, EC 2.1.1.13). Catalysed by 5-methyltetrahydrofolate--homocysteine methyltransferase: PQ455_03150, metH (PQ455_03155).
- Tetrahydrofolate <=> 5,10-Methylenetetrahydrofolate. [Protein]-S8-aminomethyldihydrolipoyllysine + Tetrahydrofolate <=> Dihydrolipoylprotein + 5,10-Methylenetetrahydrofolate + Ammonia (R04125, EC 2.1.2.10). Catalysed by glycine cleavage system T protein (aminomethyltransferase): gcvT (PQ455_09275).
- 5,10-Methylenetetrahydrofolate <=> Dihydrofolate. dUMP + 5,10-Methylenetetrahydrofolate <=> Dihydrofolate + dTMP (R02101, EC 2.1.1.45). Catalysed by thymidylate synthase: PQ455_02075.
- Dihydrofolate <=> Tetrahydrofolate. Tetrahydrofolate + NAD+ <=> Dihydrofolate + NADH + H+ (R00936, EC 1.5.1.3). Catalysed by dihydrofolate reductase: PQ455_02080.
- Dihydrofolate <=> Tetrahydrofolate. Tetrahydrofolate + NADP+ <=> Dihydrofolate + NADPH + H+ (R00939, EC 1.5.1.3). Catalysed by dihydrofolate reductase: PQ455_02080.
- 5,10-Methylenetetrahydrofolate => 5-Methyltetrahydrofolate. 5-Methyltetrahydrofolate + NAD+ <=> 5,10-Methylenetetrahydrofolate + NADH + H+ (R07168, EC 1.5.1.54). Catalysed by methylenetetrahydrofolate reductase (NADH): metF (PQ455_03145).
- 5,10-Methenyltetrahydrofolate => Folinic acid. Folinic acid <=> 5,10-Methenyltetrahydrofolate + H2O (R02300, EC 2.1.2.10). Catalysed by glycine cleavage system T protein (aminomethyltransferase): gcvT.
- Folinic acid => 5,10-Methenyltetrahydrofolate. ATP + Folinic acid + H+ <=> ADP + Orthophosphate + 5,10-Methenyltetrahydrofolate (R02301, EC 6.3.3.2). Catalysed by 5-formyltetrahydrofolate cyclo-ligase: PQ455_09990.
- 5,10-Methenyltetrahydrofolate => Tetrahydrofolate. 5'-Phosphoribosylglycinamide + 5,10-Methenyltetrahydrofolate + H2O <=> 5'-Phosphoribosyl-N-formylglycinamide + Tetrahydrofolate (R04326, EC 2.1.2.2). Catalysed by phosphoribosylglycinamide formyltransferase 1: purN (PQ455_08335).
- 10-Formyltetrahydrofolate <=> Tetrahydrofolate. 10-Formyltetrahydrofolate + 5'-Phosphoribosylglycinamide <=> Tetrahydrofolate + 5'-Phosphoribosyl-N-formylglycinamide (R04325, EC 2.1.2.2). Catalysed by phosphoribosylglycinamide formyltransferase 1: purN.
- 10-Formyltetrahydrofolate <=> Tetrahydrofolate. 10-Formyltetrahydrofolate + 1-(5'-Phosphoribosyl)-5-amino-4-imidazolecarboxamide <=> Tetrahydrofolate + 1-(5'-Phosphoribosyl)-5-formamido-4-imidazolecarboxamide (R04560, EC 2.1.2.3). Catalysed by phosphoribosylaminoimidazolecarboxamide formyltransferase / IMP cyclohydrolase: purH (PQ455_16430).
- Folate => Tetrahydrofolate. Tetrahydrofolate + 2 NAD+ <=> Folate + 2 NADH + 2 H+ (R00937, EC 1.5.1.3). Catalysed by dihydrofolate reductase: PQ455_02080.
- Folate => Tetrahydrofolate. Tetrahydrofolate + 2 NADP+ <=> Folate + 2 NADPH + 2 H+ (R00940, EC 1.5.1.3). Catalysed by dihydrofolate reductase: PQ455_02080.
- Folate <=> Dihydrofolate. Dihydrofolate + NAD+ <=> Folate + NADH + H+ (R02235, EC 1.5.1.3). Catalysed by dihydrofolate reductase: PQ455_02080.
- Folate <=> Dihydrofolate. Dihydrofolate + NADP+ <=> Folate + NADPH + H+ (R02236, EC 1.5.1.3). Catalysed by dihydrofolate reductase: PQ455_02080.

[Other genes on the map]
- gcvPA (PQ455_09265): aminomethyl-transferring glycine dehydrogenase subunit GcvPA [K00282; EC 1.4.4.2]
- gcvPB (PQ455_09260): aminomethyl-transferring glycine dehydrogenase subunit GcvPB [K00283; EC 1.4.4.2]
- lpdA (PQ455_02260): dihydrolipoyl dehydrogenase [K00382; EC 1.8.1.4]
- lpdA (PQ455_15210): dihydrolipoyl dehydrogenase [K00382; EC 1.8.1.4]
- gcvH (PQ455_09270): glycine cleavage system protein GcvH [K02437]

[Modules complete in this genome]
- Tetrahydrofolate biosynthesis, GTP => THF (M00126)
- C1-unit interconversion, prokaryotes (M00140)
- Glycine cleavage system (M00621)
